quercetin sulfate biosynthesis

Organism: Camptotheca acuminata
Source: CacuminataCyc enzyme list, placed on PMN pathways by enzyme name (computationally predicted pathway/genome database)

Identifier: PWY-6199
Synonyms: quercetin sulphate biosynthesis
Pathway class: Flavonol Biosynthesis
Linked pathways: quercetin -> flavonol biosynthesis -> quercetin glycoside biosynthesis (Arabidopsis) -> methylquercetin biosynthesis
Evidence in the reference record: experimental
References: PMID 17095238, 1309801, 1741382, 16666908

Summary (from the reference record of this pathway):
Flavonoids are a class of plant secondary metabolites widely distributed in the plant kingdom. Over 10,000 flavonoids have been described in the literature [PMID 17587669]. They display important functions as attractants for pollinators, protective agents against UV light and various pathogens, antibiotics, and signal molecules involved in symbiosis with Rhizobia. Apart from their biological functions, they are also known for their antioxidant and anticancer and other bioactivities in humans. Flavonoids are usually found as water-soluble glycosides. However, the occurrence of methoxylated, acylated or sulfated derivatives of flavonoids have also been reported in plants. The presence of over 80 different flavonoids sulfates has been reported from various plant species. Enzymatic sulfonation of flavonoids is catalyzed by a family of sulfotransferases (STs) that transfer the sulfonate group of 3'-phosphoadenylyl-sulfate to the hydroxyl group of a flavonoid to produce a sulfate flavonoid ester.

Reaction steps:
1. quercetin + 3'-phosphoadenylyl-sulfate => H+ + adenosine 3',5'-bisphosphate + quercetin 3-sulfate (EC 2.8.2.25; FLAVONOL-3-SULFOTRANSFERASE-RXN)
   no enzyme is linked to this step in the database
2. quercetin 3-sulfate + 3'-phosphoadenylyl-sulfate => adenosine 3',5'-bisphosphate + H+ + quercetin-3,3'-bissulfate (EC 2.8.2.26; 2.8.2.26-RXN)
   no enzyme is linked to this step in the database
3. quercetin-3,3'-bissulfate + 3'-phosphoadenylyl-sulfate => adenosine 3',5'-bisphosphate + quercetin 3,3',7-trissulfate (EC 2.8.2.28; 2.8.2.28-RXN)
   no enzyme is linked to this step in the database
4. quercetin 3,3',7-trissulfate + 3'-phosphoadenylyl-sulfate => adenosine 3',5'-bisphosphate + H+ + quercetin 3, 3', 4', 7-tetrasulfate (RXN-10132)
   no enzyme is linked to this step in the database
5. quercetin 3-sulfate + 3'-phosphoadenylyl-sulfate => adenosine 3',5'-bisphosphate + H+ + quercetin-3,4'-bissulfate (EC 2.8.2.27; 2.8.2.27-RXN)
   no enzyme is linked to this step in the database
   follows step 1
6. quercetin-3,4'-bissulfate + 3'-phosphoadenylyl-sulfate => adenosine 3',5'-bisphosphate + quercetin 3, 4', 7-trisulfate (RXN-10130)
   no enzyme is linked to this step in the database
7. quercetin 3, 4', 7-trisulfate + 3'-phosphoadenylyl-sulfate => adenosine 3',5'-bisphosphate + H+ + quercetin 3, 3', 4', 7-tetrasulfate (RXN-10131)
   no enzyme is linked to this step in the database
8. S-adenosyl-L-methionine + quercetin => H+ + isorhamnetin + S-adenosyl-L-homocysteine (EC 2.1.1.42; RXN-8262)
   enzyme: quercetin 3'-O-methyltransferase, encoded by CACGENE09630, CACGENE09631, CACGENE06853
9. isorhamnetin + 3'-phosphoadenylyl-sulfate => adenosine 3',5'-bisphosphate + H+ + isorhamnetin 3-sulfate (RXN-10138)
   no enzyme is linked to this step in the database
10. isorhamnetin 3-sulfate + 3'-phosphoadenylyl-sulfate => H+ + adenosine 3',5'-bisphosphate + isorhamnetin 3, 4'-bisulfate (RXN-10244)
   no enzyme is linked to this step in the database

Genes (3): CACGENE09630, CACGENE09631, CACGENE06853
